Fatty Acid Degradation in Frankia inefficax EuI1c
Subsystem of EMBL GEMs Frankia inefficax EuI1c, a genome-scale metabolic model of Frankia inefficax EuI1c. It holds 3 reactions and 10 genes.
The model file names no subsystems; reactions are grouped by the subsystem or pathway that their identifiers have in BiGG, VMH, KEGG or MetaCyc, so a group may be only a fragment of its pathway.

- Crotonoyl-CoA + H+ + NADH → Butanoyl-CoA + NAD+ in the cytosol. Acyl-CoA dehydrogenase (butanoyl-CoA) (EC 1.3.99.2), encoded by WP_013422809.1 or WP_013423186.1 or WP_013423258.1 or WP_013424601.1 or WP_013425116.1.
- H+ + Trans-Hex-2-enoyl-CoA + NADH → Hexanoyl-CoA (n-C6:0CoA) + NAD+ in the cytosol. Acyl-CoA dehydrogenase (hexanoyl-CoA) (EC 1.3.1.44), encoded by WP_013423258.1 or WP_013424601.1 or WP_013425116.1.
- ATP + CoA + Tetradecanoate (n-C14:0) → AMP + Diphosphate + Tetradecanoyl-CoA (n-C14:0CoA) in the cytosol. Fatty acid  CoA ligase  tetradecanoate, encoded by WP_013424464.1 or WP_013425494.1 or WP_013425871.1 or WP_013426432.1 or WP_013427841.1.

Genes: WP_013422809.1, WP_013423186.1, WP_013423258.1, WP_013424601.1, WP_013425116.1, WP_013424464.1, WP_013425494.1, WP_013425871.1, WP_013426432.1, WP_013427841.1